Pathway: Cornified envelope formation - Caulobacter flavus
KEGG pathway cfh04382
Organism: Caulobacter flavus (Prokaryotes > Bacteria > Alphaproteobacteria > Caulobacter)
Projected from a reference pathway through KEGG orthologs, so not all of it need apply to this organism.
Class: Organismal Systems > Development and regeneration

## Genes
* C1707_13280: 8-amino-7-oxononanoate synthase [K00654; EC 2.3.1.50]
* C1707_14830: glycosyl hydrolase [K01201; EC 3.2.1.45]
* hutH (C1707_12395): histidine ammonia-lyase [K01745; EC 4.3.1.3]
